Protein biosynthesis > organellar translation machinery > aminoacyl-tRNA formation > tyrosine-tRNA ligase
Solanum tuberosum, MapMan bin assignment (Mercator4 v7, UniTato)

Identifier: 17.6.3.8
Parent bin: Protein biosynthesis > organellar translation machinery > aminoacyl-tRNA formation

Genes assigned to this bin (1):
- Soltu.DM.07G004190
